Pathway: Vitamin B6 metabolism - Humisphaera borealis
KEGG pathway hbs00750
Organism: Humisphaera borealis (Prokaryotes > Bacteria > Planctomycetota > Humisphaera)
The steps and any description are KEGG's general ones. This genome's genes are matched to them by orthology.
Class: Metabolism > Metabolism of cofactors and vitamins

Pyridoxal phosphate biosynthesis, erythrose-4P => pyridoxal-P (module M00124, partly present):
Step 1: D-Erythrose 4-phosphate <=> 4-Phospho-D-erythronate. Reaction R01825. No gene is listed for this step.
Step 2: 4-Phospho-D-erythronate <=> 2-Oxo-3-hydroxy-4-phosphobutanoate. Reaction R04210. No gene is listed for this step.
Step 3: 2-Oxo-3-hydroxy-4-phosphobutanoate <=> O-Phospho-4-hydroxy-L-threonine. O-Phospho-4-hydroxy-L-threonine + 2-Oxoglutarate <=> 2-Oxo-3-hydroxy-4-phosphobutanoate + L-Glutamate (R05085, EC 2.6.1.52). Catalysed by phosphoserine aminotransferase: serC (IPV69_03405).
Step 4: O-Phospho-4-hydroxy-L-threonine => 2-Amino-3-oxo-4-phosphonooxybutyrate. O-Phospho-4-hydroxy-L-threonine + NAD+ <=> 2-Amino-3-oxo-4-phosphonooxybutyrate + NADH + H+ (R05681, EC 1.1.1.262). Catalysed by 4-hydroxythreonine-4-phosphate dehydrogenase: pdxA (IPV69_24825).
Step 5: 2-Amino-3-oxo-4-phosphonooxybutyrate => 3-Amino-2-oxopropyl phosphate. 2-Amino-3-oxo-4-phosphonooxybutyrate <=> 3-Amino-2-oxopropyl phosphate + CO2 (R07406, EC 1.1.1.262). Catalysed by 4-hydroxythreonine-4-phosphate dehydrogenase: pdxA.
Step 6: 3-Amino-2-oxopropyl phosphate => Pyridoxine phosphate. 3-Amino-2-oxopropyl phosphate + 1-Deoxy-D-xylulose 5-phosphate <=> Pyridoxine phosphate + Orthophosphate + 2 H2O (R05838, EC 2.6.99.2). Catalysed by pyridoxine 5-phosphate synthase: IPV69_25930.
Step 7: Pyridoxine phosphate => Pyridoxal phosphate. Pyridoxine phosphate + Oxygen <=> Hydrogen peroxide + Pyridoxal phosphate (R00278, EC 1.4.3.5). Catalysed by pyridoxamine 5'-phosphate oxidase: pdxH (IPV69_26360), IPV69_00220.

Further reactions:
  O-Phospho-4-hydroxy-L-threonine => 4-Hydroxy-L-threonine. O-Phospho-4-hydroxy-L-threonine + H2O <=> 4-Hydroxy-L-threonine + Orthophosphate (R05086, EC 4.2.3.1). Catalysed by threonine synthase: IPV69_01110, thrC (IPV69_18630), IPV69_21415.
  Pyridoxine <=> Pyridoxal. Pyridoxine + Oxygen <=> Pyridoxal + Hydrogen peroxide (R01711, EC 1.4.3.5). Catalysed by pyridoxamine 5'-phosphate oxidase: pdxH, IPV69_00220.
  Pyridoxamine phosphate => Pyridoxal phosphate. Pyridoxamine phosphate + H2O + Oxygen <=> Pyridoxal phosphate + Ammonia + Hydrogen peroxide (R00277, EC 1.4.3.5). Catalysed by pyridoxamine 5'-phosphate oxidase: pdxH, IPV69_00220.
  Pyridoxamine <=> Pyridoxal. Pyridoxamine + H2O + Oxygen <=> Pyridoxal + Ammonia + Hydrogen peroxide (R01710, EC 1.4.3.5). Catalysed by pyridoxamine 5'-phosphate oxidase: pdxH, IPV69_00220.
